CDP-diacylglycerol biosynthesis in Lobosporangium transversale

Class: Phospholipid metabolism. Proteins placed by automatic annotation (unreviewed entries).

Sub-pathway: CDP-diacylglycerol from sn-glycerol 3-phosphate
Step 3 of 3: phosphatidate cytidylyltransferase (EC 2.7.7.41). Genes: BCR41DRAFT_341456 (A0A1Y2GC08), BCR41DRAFT_341477 (A0A1Y2GEA4)
  a 1,2-diacyl-sn-glycero-3-phosphate + CTP + H(+) = a CDP-1,2-diacyl-sn-glycerol + diphosphate [RHEA:16229]

Not placed at a step:
Other members. Genes: BCR41DRAFT_346503 (A0A1Y2H0G3)
